Carbohydrate-active enzymes of one genome, by CAZy family (locus or protein name [GenBank protein]).
Glycoside Hydrolases (GH) in 38 proteins; GlycosylTransferases (GT) in 34 proteins; Carbohydrate Esterases (CE) in 3 proteins; Carbohydrate-Binding Modules (CBM) in 8 proteins

GH1
  V8Z64_21725 (BglA) [WWT28531.1]
  V8Z64_20725 (AscB) [WWT31170.1]
  V8Z64_13915 [WWT27302.1]
GH2
  V8Z64_13595 (UidA) [WWT27246.1]
  V8Z64_07005 (LacZ) [WWT30077.1]
GH3
  V8Z64_17170 (BglX) [WWT27780.1]
  V8Z64_11265 (NagZ) [WWT30790.1]
GH4
  V8Z64_12940 (CelF) [WWT27139.1]
  V8Z64_04100 (MelA) [WWT29618.1]
GH8
  V8Z64_01725 (BcsZ) [WWT29242.1]
GH13
  V8Z64_16085 (AmyA) [WWT27611.1]
  V8Z64_04765 (TreC) [WWT29724.1]
GH23
  V8Z64_05425 (SltY) [WWT29823.1]
  V8Z64_11615 (EmtA) [WWT30849.1]
  V8Z64_22740 (MltC) [WWT28690.1]
  V8Z64_19590 (MltF) [WWT28193.1]
GH23+CBM50+CBM50
  V8Z64_06635 (MltD) [WWT30022.1]
GH24
  V8Z64_18500 [WWT28006.1]
  V8Z64_09250 [WWT30447.1]
  V8Z64_20335 (RrrD) [WWT28301.1]
GH25
  V8Z64_16970 [WWT27751.1]
GH31
  V8Z64_09625 [WWT30512.1]
GH32
  V8Z64_18620 (CscA) [WWT28025.1]
GH37
  V8Z64_24490 [WWT28982.1]
GH38
  V8Z64_08950 (MngB) [WWT30403.1]
GH63
  V8Z64_22120 (YgjK) [WWT28594.1]
GH65
  V8Z64_15140 (YcjT) [WWT27467.1]
GH73
  V8Z64_11140 (FlgJ) [WWT30765.1]
GH77
  V8Z64_24390 (MalQ) [WWT28967.1]
GH102
  V8Z64_21280 (MltA) [WWT28460.1]
GH103
  V8Z64_20650 (MltB) [WWT28348.1]
GH186
  V8Z64_10940 (MdoG) [WWT31079.1]
  V8Z64_14620 (OpgD) [WWT27396.1]
GHnc
  V8Z64_00570 [WWT27002.1]
  V8Z64_11215 (YceG) [WWT30780.1]
GT2
  V8Z64_16735 (WcaE) [WWT27714.1]
  V8Z64_16755 (WcaA) [WWT27718.1]
  V8Z64_01315 [WWT29175.1]
  V8Z64_10945 (MdoH) [WWT30732.1]
  V8Z64_17850 (ArnC) [WWT27890.1]
  V8Z64_01280 [WWT29168.1]
GT4
  V8Z64_16710 (WcaI) [WWT27709.1]
  V8Z64_01250 [WWT29162.1]
GT5
  V8Z64_24985 (GlgA) [WWT29068.1]
GT8
  V8Z64_01275 [WWT29167.1]
  V8Z64_01265 [WWT29165.1]
  V8Z64_01260 (WaaO) [WWT29164.1]
GT9
  V8Z64_01295 (RfaF) [WWT29171.1]
  V8Z64_16380 [WWT27657.1]
  V8Z64_01245 (RfaQ) [WWT29161.1]
  V8Z64_01290 (RfaC) [WWT29170.1]
GT19
  V8Z64_06480 (LpxB) [WWT29998.1]
GT20
  V8Z64_11825 (OtsA) [WWT30879.1]
GT26
  V8Z64_02330 (WecG) [WWT29335.1]
GT28
  V8Z64_05970 (MurG) [WWT29913.1]
GT30
  V8Z64_01240 (WaaA) [WWT29160.1]
GT35
  V8Z64_24395 (MalP) [WWT28968.1]
  V8Z64_24990 (GlgP) [WWT29069.1]
GT51
  V8Z64_19380 (PbpC) [WWT28156.1]
  V8Z64_23400 (MtgA) [WWT28796.1]
  V8Z64_06300 (MrcB) [WWT31050.1]
  V8Z64_24280 (MrcA) [WWT28949.1]
GT56
  V8Z64_02320 (RffT) [WWT29333.1]
GT83
  V8Z64_17865 (ArnT) [WWT27893.1]
GT119
  V8Z64_08470 (MrdB) [WWT30324.1]
  V8Z64_05965 (FtsW) [WWT29912.1]
GT120
  V8Z64_02325 (WzyE) [WWT29334.1]
GT121
  V8Z64_01285 [WWT29169.1]
GTnc
  V8Z64_16745 (WcaC) [WWT27716.1]
CE8
  V8Z64_09325 [WWT30459.1]
CE9
  V8Z64_08675 (NagA) [WWT30354.1]
CE11
  V8Z64_06000 (LpxC) [WWT29919.1]
CBM34+GH13
  V8Z64_07400 (MalZ) [WWT30141.1]
CBM48+GH13
  V8Z64_24970 (GlgB) [WWT29065.1]
  V8Z64_24975 (GlgX) [WWT29066.1]
CBM50
  V8Z64_20470 (KbP) [WWT28318.1]
  V8Z64_21525 (ActS) [WWT28496.1]
  V8Z64_12185 (MepM) [WWT30931.1]
  V8Z64_20885 (NlpD) [WWT28389.1]

Name of this entry: Shigella sonnei R16.0823.